Methylglyoxal degradation in Anaerococcus hydrogenalis ACS-025-V-Sch4

Class: Secondary metabolite metabolism. Proteins placed by automatic annotation (unreviewed entries).

Sub-pathway: (R)-lactate from methylglyoxal
Step 2 of 2: hydroxyacylglutathione hydrolase (EC 3.1.2.6). Genes: gloB (HMPREF9246_0871, F0H1A7)
  an S-(2-hydroxyacyl)glutathione + H2O = a 2-hydroxy carboxylate + glutathione + H(+) [RHEA:21864]
